# Glyoxylate and dicarboxylate metabolism - Erysipelothrix piscisicarius
KEGG pathway eri00630
Organism: Erysipelothrix piscisicarius (Prokaryotes > Bacteria > other Bacillota > Erysipelothrix)
Projected from a reference pathway through KEGG orthologs, so not all of it need apply to this organism.
Class: Metabolism > Carbohydrate metabolism

Reactions:
- Acetyl-CoA => Acetoacetyl-CoA. 2 Acetyl-CoA <=> CoA + Acetoacetyl-CoA (R00238, EC 2.3.1.9). Catalysed by acetyl-CoA C-acetyltransferase: EEI45_01990.
- 2-Phosphoglycolate => Glycolate. 2-Phosphoglycolate + H2O <=> Glycolate + Orthophosphate (R01334, EC 3.1.3.18). Catalysed by phosphoglycolate phosphatase: EEI45_07665.
- Glycine => L-Serine. 5,10-Methylenetetrahydrofolate + Glycine + H2O <=> Tetrahydrofolate + L-Serine (R00945, EC 2.1.2.1). Catalysed by glycine hydroxymethyltransferase: EEI45_02145.
- Glycine => Ammonia. Glycine + Tetrahydrofolate + NAD+ <=> 5,10-Methylenetetrahydrofolate + Ammonia + CO2 + NADH + H+ (R01221, EC 1.4.1.27). Catalysed by dihydrolipoyl dehydrogenase: lpdA (EEI45_07720).
- L-Glutamate => L-Glutamine. ATP + L-Glutamate + Ammonia <=> ADP + Orthophosphate + L-Glutamine (R00253, EC 6.3.1.2). Catalysed by glutamine synthetase: EEI45_05950.
- 4-Hydroxy-2-oxoglutarate <=> Pyruvate + Glyoxylate (R00470, EC 4.1.3.42). Catalysed by 2-dehydro-3-deoxyphosphogluconate aldolase / (4S)-4-hydroxy-2-oxoglutarate aldolase: EEI45_04050.
